L-glutamate degradation via mesaconate pathway in Natronorubrum sulfidifaciens JCM 14089

Class: Amino-acid degradation. Proteins placed by automatic annotation (unreviewed entries).

Sub-pathway: acetate and pyruvate from L-glutamate
Step 1 of 4: methylaspartate mutase (EC 5.4.99.1). Genes: glmS (C495_13766, L9W288), glmE (C495_13761, L9W2D4), glmS (C495_04127, L9WDI2)
  (2S,3S)-3-methyl-L-aspartate = L-glutamate [RHEA:12857]
Step 2 of 4: methylaspartate ammonia-lyase (EC 4.3.1.2). Genes: C495_13756 (L9W1Y0)
  (2S,3S)-3-methyl-L-aspartate = mesaconate + NH4(+) [RHEA:12829]
